# Dopaminergic synapse - Crocuta crocuta (spotted hyena)
KEGG pathway ccru04728
Organism: Crocuta crocuta (spotted hyena) (Eukaryotes > Animals > Mammals > Carnivora)
Genes are placed on KEGG's reference pathway by orthology. The organism may not use every step.
Only part of this genome's gene assignments is listed here.
Class: Organismal Systems > Nervous system

Dopamine (DA) is an important and prototypical slow neurotransmitter in the mammalian brain, where it controls a variety of functions including locomotor activity, motivation and reward, learning and memory, and endocrine regulation. Once released from presynaptic axonal terminals, DA interacts with at least five receptor subtypes in the central nervous system (CNS), which have been divided into two groups: the D1-like receptors (D1Rs), comprising D1 and D5 receptors, both positively coupled to adenylyl cyclase and cAMP production, and the D2-like receptors (D2Rs), comprising D2, D3, and D4 receptors, whose activation results in inhibition of adenylyl cyclase and suppression of cAMP production. In addition, D1Rs and D2Rs modulate intracellular Ca2+ levels and a number of Ca2+ -dependent intracellular signaling processes. Through diverse cAMP- and Ca2+-dependent and - independent mechanisms, DA influences neuronal activity, synaptic plasticity, and behavior. Presynaptically localized D2Rs regulate synthesis and release of DA as the main autoreceptor of the dopaminergic system.

## Interactions and regulation (reference wiring, genes placed by orthology)
- Key: -> activation, -| inhibition, => induced expression, =| repressed expression, --- binding, -+- dissociation, ..> indirect effect, -/- lost interaction, ... state change.
- Dopamine -> DRD2; DRD1; DRD5; DRD3/DRD4
- DRD2 -| TH (indirect effect)
- DRD5 -> 144227671 [GNAQ]; GNAL/144243261 [GNAS]
- GNAL/144243261 [GNAS] -> ADCY5
- ADCY5 -> 3',5'-Cyclic AMP
- 3',5'-Cyclic AMP -> PRKACA/PRKACB
- PRKACA/PRKACB -> CREB1 group (CREB1, ATF4, CREB3L3, CREB3, CREB3L4, CREB3L1, CREB3L2, CREB5, ATF6B); CACNA1C/CACNA1D; GRIN2A; GRIA2/GRIA3/GRIA4 (phosphorylation)
- PRKACA/PRKACB -> MAPK13 group (MAPK13, MAPK14, MAPK11, MAPK12, MAPK9, MAPK8, MAPK10) (indirect effect)
- PRKACA/PRKACB -| SCN1A (phosphorylation)
- MAPK13 group -> FOS
- 144227671 [GNAQ] -> PLCB1 group (PLCB1, PLCB4, PLCB3, PLCB2)
- PLCB1 group -> D-myo-Inositol 1,4,5-trisphosphate; Diacylglycerol
- D-myo-Inositol 1,4,5-trisphosphate -> ITPR1/ITPR2
- Diacylglycerol -> PRKCA/PRKCB/PRKCG
- PRKCA/PRKCB/PRKCG -> FOS
- DRD1 -> 144227671 [GNAQ]; GNAL/144243261 [GNAS]
- DRD2 -> SLC6A3
- DRD2 -> GNAI1 group (GNAI1, GNAI3, GNAI2, GNB1, GNB3, GNB5, GNG3, GNG4, GNG5, GNG7, GNG10, GNG11, GNGT2, 144240989 [GNG5]); the complex of ARRB2/ARRB1 + PPP2CB group (PPP2CB, PPP2CA, PPP2R1A, PPP2R1B, PPP2R2C, PPP2R2D, PPP2R2B, PPP2R2A, PPP2R3A, PPP2R3C, PPP2R5B, PPP2R5A, PPP2R5D, PPP2R5E, PPP2R5C)
- GNAI1 group -> KCNJ3/KCNJ9/KCNJ5; PLCB1 group
- GNAI1 group -| CACNA1A/CACNA1B; SCN1A; ADCY5
- DRD3/DRD4 -> GNAI1 group
- Calcium cation -> CALML4 group (CALML4, CALM3, CALM2, CALM1, 144226929 [CALM], 144226930 [CALM], 144237282 [CALM]); PRKCA/PRKCB/PRKCG; CREB1 group
- CALML4 group -> PPP3CA/PPP3CC/PPP3CB; CAMK2D group (CAMK2D, CAMK2B, CAMK2A, CAMK2G)
- PPP3CA/PPP3CC/PPP3CB -| CACNA1C/CACNA1D (dephosphorylation)
- PPP1CC/PPP1CA/PPP1CB -| CACNA1C/CACNA1D; GRIN2A; GRIA2/GRIA3/GRIA4 (dephosphorylation)
- PPP2CB group -| AKT3/AKT2/AKT1 (dephosphorylation)
- AKT3/AKT2/AKT1 -| GSK3A/GSK3B (phosphorylation)
- GSK3A/GSK3B -| GRIN2A; the complex of KIF5A/KIF5C/KIF5B + GRIA2/GRIA3/GRIA4 (indirect effect)
- GSK3A/GSK3B -> BMAL1 (indirect effect)

## Genes
- MAOB (144235110): monoamine oxidase [K00274; EC 1.4.3.4]
- MAOA (144235116): monoamine oxidase [K00274; EC 1.4.3.4]
- TH (144224710): tyrosine 3-monooxygenase [K00501; EC 1.14.16.2]
- COMT (144216494): catechol O-methyltransferase [K00545; EC 2.1.1.6]
- TOMT (144230019): catechol O-methyltransferase [K00545; EC 2.1.1.6]
- DDC (144245784): aromatic-L-amino-acid/L-tryptophan decarboxylase [K01593; EC 4.1.1.28, 4.1.1.105]
- CALML4 (144217103): calmodulin [K02183]
- CALM3 (144217460): calmodulin [K02183]
- CALM2 (144219222): calmodulin [K02183]
- 144226929: calmodulin [K02183]
- 144226930: calmodulin [K02183]
- 144237282: calmodulin [K02183]
- CALM1 (144245546): calmodulin [K02183]
- BMAL1 (144229166): aryl hydrocarbon receptor nuclear translocator-like protein 1 [K02296]
- PRKCA (144244983): classical protein kinase C alpha type [K02677; EC 2.7.11.13]
- GSK3B (144242007): glycogen synthase kinase 3 beta [K03083; EC 2.7.11.26]
- PPP2R1A (144217636): serine/threonine-protein phosphatase 2A regulatory subunit A [K03456]
- PPP2R1B (144238777): serine/threonine-protein phosphatase 2A regulatory subunit A [K03456]
- DRD1 (144225973): dopamine receptor D1 [K04144]
- DRD2 (144245115): dopamine receptor D2 [K04145]
- DRD3 (144238076): dopamine receptor D3 [K04146]
- DRD4 (144239366): dopamine receptor D4 [K04147]
- CACNA1A (144233042): voltage-dependent calcium channel P/Q type alpha-1A [K04344]
- PRKACA (144232647): protein kinase A [K04345; EC 2.7.11.11]
- PRKACB (144237388): protein kinase A [K04345; EC 2.7.11.11]
- PPP3CA (144224658): serine/threonine-protein phosphatase 2B catalytic subunit [K04348; EC 3.1.3.16]
- PPP3CC (144233618): serine/threonine-protein phosphatase 2B catalytic subunit [K04348; EC 3.1.3.16]
- PPP3CB (144243594): serine/threonine-protein phosphatase 2B catalytic subunit [K04348; EC 3.1.3.16]
- PPP2R2C (144220225): serine/threonine-protein phosphatase 2A regulatory subunit B [K04354]
- PPP2R2D (144230672): serine/threonine-protein phosphatase 2A regulatory subunit B [K04354]
- PPP2R2B (144239011): serine/threonine-protein phosphatase 2A regulatory subunit B [K04354]
- PPP2R2A (144244789): serine/threonine-protein phosphatase 2A regulatory subunit B [K04354]
- ATF4 (144226517): cyclic AMP-dependent transcription factor ATF-4 [K04374]
- FOS (144220477): proto-oncogene protein c-fos [K04379]
- PPP2CB (144228950): serine/threonine-protein phosphatase 2A catalytic subunit [K04382; EC 3.1.3.16]
- PPP2CA (144235194): serine/threonine-protein phosphatase 2A catalytic subunit [K04382; EC 3.1.3.16]
- ARRB2 (144217222): beta-arrestin [K04439]
- ARRB1 (144241785): beta-arrestin [K04439]
- MAPK9 (144216810): mitogen-activated protein kinase 8/9/10 (c-Jun N-terminal kinase) [K04440; EC 2.7.11.24]
- MAPK8 (144217028): mitogen-activated protein kinase 8/9/10 (c-Jun N-terminal kinase) [K04440; EC 2.7.11.24]
- MAPK10 (144232328): mitogen-activated protein kinase 8/9/10 (c-Jun N-terminal kinase) [K04440; EC 2.7.11.24]
- MAPK13 (144224078): p38 MAP kinase [K04441; EC 2.7.11.24]
- MAPK14 (144224079): p38 MAP kinase [K04441; EC 2.7.11.24]
- MAPK11 (144226432): p38 MAP kinase [K04441; EC 2.7.11.24]
- MAPK12 (144226613): p38 MAP kinase [K04441; EC 2.7.11.24]
- AKT3 (144229726): RAC serine/threonine-protein kinase [K04456; EC 2.7.11.1]
- AKT2 (144239761): RAC serine/threonine-protein kinase [K04456; EC 2.7.11.1]
- AKT1 (144241842): RAC serine/threonine-protein kinase [K04456; EC 2.7.11.1]
- CAMK2D (144224170): calcium/calmodulin-dependent protein kinase (CaM kinase) II [K04515; EC 2.7.11.17]
- CAMK2B (144233014): calcium/calmodulin-dependent protein kinase (CaM kinase) II [K04515; EC 2.7.11.17]
- CAMK2A (144235462): calcium/calmodulin-dependent protein kinase (CaM kinase) II [K04515; EC 2.7.11.17]
- CAMK2G (144243437): calcium/calmodulin-dependent protein kinase (CaM kinase) II [K04515; EC 2.7.11.17]
- GNB1 (144231433): guanine nucleotide-binding protein G(I)/G(S)/G(T) subunit beta-1 [K04536]
- GNB5 (144231827): guanine nucleotide-binding protein subunit beta-5 [K04539]
- GNG3 (144227889): guanine nucleotide-binding protein G(I)/G(S)/G(O) subunit gamma-3 [K04540]
- GNG4 (144221256): guanine nucleotide-binding protein G(I)/G(S)/G(O) subunit gamma-4 [K04541]
- GNG5 (144237445): guanine nucleotide-binding protein G(I)/G(S)/G(O) subunit gamma-5 [K04542]
- 144240989: guanine nucleotide-binding protein G(I)/G(S)/G(O) subunit gamma-5 [K04542]
- GNG7 (144228686): guanine nucleotide-binding protein G(I)/G(S)/G(O) subunit gamma-7 [K04543]
- GNG10 (144236235): guanine nucleotide-binding protein G(I)/G(S)/G(O) subunit gamma-10 [K04545]
- GNG11 (144232504): guanine nucleotide-binding protein G(I)/G(S)/G(O) subunit gamma-11 [K04546]
- GNGT2 (144242084): guanine nucleotide-binding protein G(I)/G(S)/G(O) subunit gamma-T2 [K04549]
- GNAI1 (144218587): guanine nucleotide-binding protein G(i) subunit alpha [K04630]
- GNAI3 (144232748): guanine nucleotide-binding protein G(i) subunit alpha [K04630]
- GNAI2 (144242191): guanine nucleotide-binding protein G(i) subunit alpha [K04630]
- 144243261: neuroendocrine secretory protein 55-like [K04632]
- GNAL (144243059): guanine nucleotide-binding protein G(olf) subunit alpha [K04633]
- 144227671: guanine nucleotide-binding protein G(q) subunit alpha [K04634]
- SCN1A (144220795): voltage-gated sodium channel type I alpha [K04833]
- CACNA1B (144237815): voltage-dependent calcium channel N type alpha-1B [K04849]
- CACNA1C (144227550): voltage-dependent calcium channel L type alpha-1C [K04850]
- CACNA1D (144219454): voltage-dependent calcium channel L type alpha-1D [K04851]
- ITPR1 (144231304): inositol 1,4,5-triphosphate receptor type 1 [K04958]
- ITPR2 (144240273): inositol 1,4,5-triphosphate receptor type 2 [K04959]
- KCNJ3 (144234481): potassium inwardly-rectifying channel subfamily J member 3 [K04997]
- KCNJ5 (144225315): potassium inwardly-rectifying channel subfamily J member 5 [K04999]
- KCNJ9 (144228217): potassium inwardly-rectifying channel subfamily J member 9 [K05002]
- SLC6A3 (144219421): solute carrier family 6 (neurotransmitter transporter, dopamine) member 3 [K05036]
- GRIA2 (144222522): glutamate receptor 2 [K05198]
- GRIA3 (144231074): glutamate receptor 3 [K05199]
- GRIA4 (144236010): glutamate receptor 4 [K05200]
- GRIN2A (144239245): glutamate receptor ionotropic, NMDA 2A [K05209]
- DRD5 (144220356): dopamine receptor D5 [K05840]
- PLCB1 (144219189): phosphatidylinositol phospholipase C, beta [K05858; EC 3.1.4.11]
- PLCB4 (144219198): phosphatidylinositol phospholipase C, beta [K05858; EC 3.1.4.11]
- PLCB3 (144227830): phosphatidylinositol phospholipase C, beta [K05858; EC 3.1.4.11]
- PLCB2 (144231817): phosphatidylinositol phospholipase C, beta [K05858; EC 3.1.4.11]
- CREB1 (144237512): cyclic AMP-responsive element-binding protein 1 [K05870]
- PPP1CC (144218123): serine/threonine-protein phosphatase PP1 catalytic subunit [K06269; EC 3.1.3.16]
- PPP1CA (144237741): serine/threonine-protein phosphatase PP1 catalytic subunit [K06269; EC 3.1.3.16]
- PPP1CB (144239958): serine/threonine-protein phosphatase PP1 catalytic subunit [K06269; EC 3.1.3.16]
- GNB3 (144227472): guanine nucleotide-binding protein G(I)/G(S)/G(T) subunit beta-3 [K07825]
- ADCY5 (144234334): adenylate cyclase 5 [K08045; EC 4.6.1.1]
- SLC18A1 (144239097): MFS transporter, DHA1 family, solute carrier family 18 (vesicular amine transporter), member A1/2 [K08155]
- SLC18A2 (144244282): MFS transporter, DHA1 family, solute carrier family 18 (vesicular amine transporter), member A1/2 [K08155]
- GSK3A (144234841): glycogen synthase kinase 3 alpha [K08822; EC 2.7.11.26]
- CREB5 (144240982): cyclic AMP-responsive element-binding protein 5 [K09047]
- CREB3L3 (144216861): cyclic AMP-responsive element-binding protein 3 [K09048]
- CREB3 (144225070): cyclic AMP-responsive element-binding protein 3 [K09048]
- CREB3L4 (144231608): cyclic AMP-responsive element-binding protein 3 [K09048]
- CREB3L1 (144234170): cyclic AMP-responsive element-binding protein 3 [K09048]
- CREB3L2 (144245689): cyclic AMP-responsive element-binding protein 3 [K09048]
- ATF6B (144229006): cyclic AMP-dependent transcription factor ATF-6 beta [K09049]
- KIF5A (144226216): kinesin family member 5 (plus-end-directed kinesin ATPase) [K10396; EC 5.6.1.3]
- KIF5C (144234474): kinesin family member 5 (plus-end-directed kinesin ATPase) [K10396; EC 5.6.1.3]
- KIF5B (144238047): kinesin family member 5 (plus-end-directed kinesin ATPase) [K10396; EC 5.6.1.3]
- PPP2R3A (144221792): serine/threonine-protein phosphatase 2A regulatory subunit B'' [K11583]
- PPP2R3C (144235646): serine/threonine-protein phosphatase 2A regulatory subunit B'' [K11583]
- PPP2R5B (144227945): serine/threonine-protein phosphatase 2A regulatory subunit B' [K11584]
- PPP2R5A (144230849): serine/threonine-protein phosphatase 2A regulatory subunit B' [K11584]
- PPP2R5D (144232186): serine/threonine-protein phosphatase 2A regulatory subunit B' [K11584]
- PPP2R5E (144234053): serine/threonine-protein phosphatase 2A regulatory subunit B' [K11584]
- PPP2R5C (144241888): serine/threonine-protein phosphatase 2A regulatory subunit B' [K11584]
- PRKCB (144228651): classical protein kinase C beta type [K19662; EC 2.7.11.13]
- PRKCG (144225799): classical protein kinase C gamma type [K19663; EC 2.7.11.13]
